RNA processing > RNA 3'-end processing > snRNA maturation > DSP snRNA processing complex > component DSP1
Solanum lycopersicum, MapMan bin assignment (PLAZA 5.0)

Identifier: 16.3.2.1.1
Parent bin: RNA processing > RNA 3'-end processing > snRNA maturation > DSP snRNA processing complex

Genes assigned to this bin (2):
- Solyc02g064620.2
- Solyc02g064590.2
